One subsystem of EMBL GEMs Hyphomonas oceanitis SCH89, a genome-scale metabolic model of Hyphomonas oceanitis SCH89: 13 reactions and 16 genes.
The model file names no subsystems; reactions are grouped by the subsystem or pathway that their identifiers have in BiGG, VMH, KEGG or MetaCyc, so a group may be only a fragment of its pathway.

1. Aspartate kinase, EC 2.7.2.4
   L-Aspartate + ATP <=> 4-Phospho-L-aspartate + ADP  (cytosol)
   Genes: WP_035536006.1

2. Aspartate-semialdehyde dehydrogenase, EC 1.2.1.11
   L-Aspartate 4-semialdehyde + NADP+ + Phosphate <=> 4-Phospho-L-aspartate + H+ + NADPH  (cytosol)
   Genes: WP_035538553.1

3. L-allo-threonine dehydrogenase, EC 1.1.1.381
   L-Allo-threonine + NADP+ <=> L-2-Amino-3-oxobutanoate + H+ + NADPH  (cytosol)
   Genes: WP_035536672.1 or WP_035537659.1

4. Homoserine dehydrogenase (NADPH), EC 1.1.1.3
   L-Homoserine + NADP+ <=> L-Aspartate 4-semialdehyde + H+ + NADPH  (cytosol)
   Genes: WP_051624623.1

5. Dihydrodipicolinate synthase
   L-Aspartate 4-semialdehyde + Pyruvate => 2,3-Dihydrodipicolinate + H+ + 2 H2O  (cytosol)
   Genes: WP_035535516.1 or WP_035540744.1

6. Dihydrodipicolinate reductase (NADPH), EC 1.3.1.26
   2,3-Dihydrodipicolinate + H+ + NADPH => NADP+ + 2,3,4,5-Tetrahydrodipicolinate  (cytosol)
   Genes: WP_035536852.1

7. Tetrahydrodipicolinate succinylase, EC 2.3.1.117
   H2O + Succinyl-CoA + 2,3,4,5-Tetrahydrodipicolinate => CoA + N-Succinyl-2-L-amino-6-oxoheptanedioate  (cytosol)
   Genes: WP_035536371.1

8. Succinyldiaminopimelate transaminase, EC 2.6.1.17
   2-Oxoglutarate + N-Succinyl-LL-2,6-diaminoheptanedioate <=> L-Glutamate + N-Succinyl-2-L-amino-6-oxoheptanedioate  (cytosol)
   Genes: WP_035536027.1 or WP_035540332.1

9. Homoserine kinase, EC 2.7.1.39
   ATP + L-Homoserine => ADP + H+ + O-Phospho-L-homoserine  (cytosol)
   Genes: WP_035534655.1

10. Threonine synthase, EC 4.2.3.1
   H2O + O-Phospho-L-homoserine => Phosphate + L-Threonine  (cytosol)
   Genes: WP_035537432.1

11. Succinyl-diaminopimelate desuccinylase, EC 3.5.1.18
   H2O + N-Succinyl-LL-2,6-diaminoheptanedioate => LL-2,6-Diaminoheptanedioate + Succinate  (cytosol)
   Genes: WP_035536011.1

12. Diaminopimelate epimerase, EC 5.1.1.7
   LL-2,6-Diaminoheptanedioate <=> Meso-2,6-Diaminoheptanedioate  (cytosol)
   Genes: WP_035538566.1

13. Diaminopimelate decarboxylase, EC 4.1.1.20
   Meso-2,6-Diaminoheptanedioate + H+ => CO2 + L-Lysine  (cytosol)
   Genes: WP_035536327.1

Genes: WP_035538553.1, WP_035536006.1, WP_035536672.1, WP_035537659.1, WP_035536327.1, WP_035538566.1, WP_035536852.1, WP_035535516.1, WP_035540744.1, WP_051624623.1, WP_035534655.1, WP_035536011.1, WP_035536027.1, WP_035540332.1, WP_035536371.1, WP_035537432.1

Subsystem: Threonine and Lysine Metabolism